Citric Acid Cycle in Carboxydothermus hydrogenoformans Z 2901
Subsystem of EMBL GEMs Carboxydothermus hydrogenoformans Z 2901, a genome-scale metabolic model of Carboxydothermus hydrogenoformans Z 2901. It holds 3 reactions and 6 genes.
The model file names no subsystems; reactions are grouped by the subsystem or pathway that their identifiers have in BiGG, VMH, KEGG or MetaCyc, so a group may be only a fragment of its pathway.

1. Aconitase, EC 4.2.1.3
   Citrate <=> Isocitrate  (cytosol)
   Genes: WP_011344027.1 and WP_011344028.1

2. Fumarase, EC 4.2.1.2
   Fumarate + H2O <=> L-Malate  (cytosol)
   Genes: WP_011343010.1 and WP_011344282.1

3. Succinyl-CoA synthetase (ADP-forming), EC 6.2.1.5
   ATP + CoA + Succinate <=> ADP + Phosphate + Succinyl-CoA  (cytosol)
   Genes: WP_011343837.1 and WP_011343838.1

Genes: WP_011344027.1, WP_011344028.1, WP_011343010.1, WP_011344282.1, WP_011343837.1, WP_011343838.1